MapMan bin: Chromatin organisation > nucleosome remodeling > other chromatin remodeling activities > Rad54-like group > chromatin remodeling factor (RAD54)
Species: Hordeum vulgare
Database: MapMan bin assignment (PLAZA 5.0)
Identifier: 12.4.8.1.1
Parent bin: Chromatin organisation > nucleosome remodeling > other chromatin remodeling activities > Rad54-like group

Genes assigned to this bin (1):
- Horvu_MOREX_6H01G491900
